Organism: Chlamydomonas reinhardtii
Source: MapMan bin assignment (PLAZA 5.0)

Cyclic pyranopterin monophosphate synthase (1):
- CHLRE_13g602901v5 (uncharacterized protein)

Accessory protein (1):
CHLRE_08g361050v5

MapMan bin: Coenzyme metabolism > molybdenum cofactor biosynthesis > precursor Z biosynthesis
Identifier: 7.1.1
Parent bin: Coenzyme metabolism > molybdenum cofactor biosynthesis
Child terms with annotated genes: Coenzyme metabolism > molybdenum cofactor biosynthesis > precursor Z biosynthesis > cyclic pyranopterin monophosphate synthase (CNX2) (1); Coenzyme metabolism > molybdenum cofactor biosynthesis > precursor Z biosynthesis > accessory protein (CNX3) (1)
